Pathway: Thiamine metabolism - Microbacterium esteraromaticum
KEGG pathway mest00730
Organism: Microbacterium esteraromaticum (Prokaryotes > Bacteria > Actinomycetota > Microbacterium)
Genes are placed on KEGG's reference pathway by orthology. The organism may not use every step.
Class: Metabolism > Metabolism of cofactors and vitamins

Thiamine salvage pathway, HMP/HET => TMP (module M00899, complete in this genome)
Step 1: 5-(2-Hydroxyethyl)-4-methylthiazole => 4-Methyl-5-(2-phosphooxyethyl)thiazole. ATP + 5-(2-Hydroxyethyl)-4-methylthiazole <=> ADP + 4-Methyl-5-(2-phosphooxyethyl)thiazole (R04448, EC 2.7.1.50). Catalysed by hydroxyethylthiazole kinase: thiM (PTQ19_09910).
Step 2: New starting compound: 4-Amino-5-hydroxymethyl-2-methylpyrimidine => 4-Amino-2-methyl-5-(phosphooxymethyl)pyrimidine. ATP + 4-Amino-5-hydroxymethyl-2-methylpyrimidine <=> ADP + 4-Amino-2-methyl-5-(phosphooxymethyl)pyrimidine (R03471, EC 2.7.1.49). Catalysed by hydroxymethylpyrimidine kinase / phosphomethylpyrimidine kinase / thiamine-phosphate diphosphorylase: PTQ19_09905.
Step 3: 4-Amino-2-methyl-5-(phosphooxymethyl)pyrimidine => 4-Amino-5-hydroxymethyl-2-methylpyrimidine diphosphate. ATP + 4-Amino-2-methyl-5-(phosphooxymethyl)pyrimidine <=> ADP + 4-Amino-5-hydroxymethyl-2-methylpyrimidine diphosphate (R04509, EC 2.7.4.7). Catalysed by hydroxymethylpyrimidine kinase / phosphomethylpyrimidine kinase / thiamine-phosphate diphosphorylase: PTQ19_09905.
Step 4: 4-Amino-5-hydroxymethyl-2-methylpyrimidine diphosphate + 4-Methyl-5-(2-phosphooxyethyl)thiazole => Thiamin monophosphate. 4-Amino-5-hydroxymethyl-2-methylpyrimidine diphosphate + 4-Methyl-5-(2-phosphooxyethyl)thiazole <=> Diphosphate + Thiamin monophosphate (R03223, EC 2.5.1.3). Catalysed by hydroxymethylpyrimidine kinase / phosphomethylpyrimidine kinase / thiamine-phosphate diphosphorylase: PTQ19_09905.

Thiamine biosynthesis, archaea, AIR (+ NAD+) => TMP/TPP (module M00896, partly present)
Step 1: Glycine + NAD+ => ADP-5-ethyl-4-methylthiazole-2-carboxylate. Reaction R12026. No gene is listed for this step.
Step 2: ADP-5-ethyl-4-methylthiazole-2-carboxylate => 2-(2-Carboxy-4-methylthiazol-5-yl)ethyl phosphate. Reaction R10711. No gene is listed for this step.
Step 3: New starting compound: Aminoimidazole ribotide => 4-Amino-2-methyl-5-(phosphooxymethyl)pyrimidine. Aminoimidazole ribotide + S-Adenosyl-L-methionine <=> 4-Amino-2-methyl-5-(phosphooxymethyl)pyrimidine + 5'-Deoxyadenosine + L-Methionine + Formate + CO (R03472, EC 4.1.99.17). Catalysed by phosphomethylpyrimidine synthase: thiC (PTQ19_11080).
Step 4: 4-Amino-2-methyl-5-(phosphooxymethyl)pyrimidine => 4-Amino-5-hydroxymethyl-2-methylpyrimidine diphosphate. Reaction R04509 (PTQ19_09905), as in step 3 of module M00899.
Step 5: 4-Amino-5-hydroxymethyl-2-methylpyrimidine diphosphate + 2-(2-Carboxy-4-methylthiazol-5-yl)ethyl phosphate => Thiamin monophosphate. 4-Amino-5-hydroxymethyl-2-methylpyrimidine diphosphate + 2-(2-Carboxy-4-methylthiazol-5-yl)ethyl phosphate <=> Thiamin monophosphate + Diphosphate + CO2 (R10712, EC 2.5.1.3). Catalysed by hydroxymethylpyrimidine kinase / phosphomethylpyrimidine kinase / thiamine-phosphate diphosphorylase: PTQ19_09905.
Step 6: Thiamin monophosphate => Thiamin diphosphate. ATP + Thiamin monophosphate <=> ADP + Thiamin diphosphate (R00617, EC 2.7.4.16). Catalysed by thiamine-monophosphate kinase: thiL (PTQ19_06540).

Further reactions
Thiamin monophosphate => Thiamine. Thiamin monophosphate + H2O <=> Thiamine + Orthophosphate (R02135, EC 3.1.3.100). Catalysed by ribosome biogenesis GTPase / thiamine phosphate phosphatase: rsgA (PTQ19_05340).
Thiamin diphosphate => Thiamin monophosphate. Thiamin diphosphate + H2O <=> Thiamin monophosphate + Orthophosphate (R00615, EC 3.6.1.-). Catalysed by ribosome biogenesis GTPase / thiamine phosphate phosphatase: rsgA.
Thiamin diphosphate => Thiamin triphosphate. Thiamin diphosphate + ADP <=> Thiamin triphosphate + AMP (R11319, EC 2.7.4.3). Catalysed by adenylate kinase: PTQ19_12525.
D-Glyceraldehyde 3-phosphate + Pyruvate => 1-Deoxy-D-xylulose 5-phosphate. Pyruvate + D-Glyceraldehyde 3-phosphate <=> 1-Deoxy-D-xylulose 5-phosphate + CO2 (R05636, EC 2.2.1.7). Catalysed by 1-deoxy-D-xylulose-5-phosphate synthase: dxs (PTQ19_08110).
[Enzyme]-cysteine + L-Cysteine => [Enzyme]-S-sulfanylcysteine. [Enzyme]-cysteine + L-Cysteine <=> [Enzyme]-S-sulfanylcysteine + L-Alanine (R07460, EC 2.8.1.7). Catalysed by cysteine desulfurase: PTQ19_04655, PTQ19_06865.

Modules complete in this genome
Thiamine salvage pathway, HMP/HET => TMP (M00899)
